A KEGG organism pathway
Organism: Methylobacterium indicum (Prokaryotes > Bacteria > Alphaproteobacteria > Methylobacterium)
Derived from the reference map by orthology, which does not show that the pathway is active here.

## Reactions
* 1-Acyl-sn-glycerol 3-phosphate => Phosphatidate. Phosphatidate + CoA <=> 1-Acyl-sn-glycerol 3-phosphate + Acyl-CoA (R02241, EC 2.3.1.51). Catalysed by 1-acyl-sn-glycerol-3-phosphate acyltransferase: plsC (mvi_32610).
* Glycerol => sn-Glycerol 3-phosphate. ATP + Glycerol <=> ADP + sn-Glycerol 3-phosphate (R00847, EC 2.7.1.30). Catalysed by glycerol kinase: glpK (mvi_36820).
* Acyl phosphate + sn-Glycerol 3-phosphate => 1-Acyl-sn-glycerol 3-phosphate. Acyl phosphate + sn-Glycerol 3-phosphate <=> 1-Acyl-sn-glycerol 3-phosphate + Orthophosphate (R12241, EC 2.3.1.275). Catalysed by acyl phosphate:glycerol-3-phosphate acyltransferase: plsY (mvi_58170).
* 1,2-Diacyl-sn-glycerol => 1,2-Diacyl-3-alpha-D-glucosyl-sn-glycerol. UDP-glucose + 1,2-Diacyl-sn-glycerol <=> UDP + 1,2-Diacyl-3-alpha-D-glucosyl-sn-glycerol (R10850, EC 2.4.1.337). Catalysed by 1,2-diacylglycerol 3-alpha-glucosyltransferase/glucuronosyltransferase: gtrA (mvi_31800).
* Glycerone => Glycerone phosphate. ATP + Glycerone <=> ADP + Glycerone phosphate (R01011, EC 2.7.1.29). Catalysed by triose/dihydroxyacetone kinase / FAD-AMP lyase (cyclizing): mvi_14850.
* D-Glyceraldehyde <=> D-Glycerate. D-Glyceraldehyde + NAD+ + H2O <=> D-Glycerate + NADH + H+ (R01752, EC 1.2.1.3). Catalysed by aldehyde dehydrogenase (NAD+): mvi_56690, mvi_37880, mvi_38060.
* D-Glycerate => 2-Phospho-D-glycerate. D-Glycerate + ATP <=> 2-Phospho-D-glycerate + ADP (R08572, EC 2.7.1.165). Catalysed by glycerate 2-kinase: mvi_47320.
* Acyl-[acyl-carrier protein] => Acyl phosphate. Acyl-[acyl-carrier protein] + Orthophosphate <=> Acyl phosphate + Acyl-carrier protein (R12240, EC 2.3.1.274). Catalysed by phosphate acyltransferase: plsX (mvi_31520).

The pathway described above: Glycerolipid metabolism - Methylobacterium indicum
KEGG pathway mind00561
Class: Metabolism > Lipid metabolism
